Fatty acid beta-oxidation in Pseudomonas laurylsulfativorans

Class: Lipid metabolism. Proteins placed by automatic annotation (unreviewed entries).

Member: enoyl-CoA hydratase (EC 4.2.1.17); 3-hydroxyacyl-CoA dehydrogenase (EC 1.1.1.35); 3-hydroxybutyryl-CoA epimerase (EC 5.1.2.3); Delta(3)-Delta(2)-enoyl-CoA isomerase (EC 5.3.3.8). Genes: fadB (B0D71_12140, A0A2S3VQI4)
  a (3S)-3-hydroxyacyl-CoA = a (2E)-enoyl-CoA + H2O [RHEA:16105]
  a (3S)-3-hydroxyacyl-CoA + NAD(+) = a 3-oxoacyl-CoA + NADH + H(+) [RHEA:22432]
  a 4-saturated-(3S)-3-hydroxyacyl-CoA = a (3E)-enoyl-CoA + H2O [RHEA:20724]
  (3S)-3-hydroxybutanoyl-CoA = (3R)-3-hydroxybutanoyl-CoA [RHEA:21760]
  a (3E)-enoyl-CoA = a 4-saturated (2E)-enoyl-CoA [RHEA:45228]
  a (3Z)-enoyl-CoA = a 4-saturated (2E)-enoyl-CoA [RHEA:45900]
Member: long-chain-acyl-CoA dehydrogenase (EC 1.3.8.8); medium-chain acyl-CoA dehydrogenase (EC 1.3.8.7). Genes: fadE (B0D71_24555, A0A2S3VIX0)
  a long-chain 2,3-saturated fatty acyl-CoA + oxidized [electron-transfer flavoprotein] + H(+) = a long-chain (2E)-enoyl-CoA + reduced [electron-transfer flavoprotein] [RHEA:17721]
  a medium-chain 2,3-saturated fatty acyl-CoA + oxidized [electron-transfer flavoprotein] + H(+) = a medium-chain (2E)-enoyl-CoA + reduced [electron-transfer flavoprotein] [RHEA:14477]
Member: acetyl-CoA C-acyltransferase (EC 2.3.1.16). Genes: fadA (B0D71_12145, A0A2S3VQF8)
  an acyl-CoA + acetyl-CoA = a 3-oxoacyl-CoA + CoA [RHEA:21564]
Member: 3-hydroxyacyl-CoA dehydrogenase (EC 1.1.1.35). Genes: B0D71_11375 (A0A2S3VQ23), B0D71_05255 (A0A2S3VW80)
  a (3S)-3-hydroxyacyl-CoA + NAD(+) = a 3-oxoacyl-CoA + NADH + H(+) [RHEA:22432]
Other members. Genes: B0D71_03870 (A0A2S3VVI1)
